# Cornified envelope formation - Pecten maximus (king scallop)
KEGG pathway pmax04382
Organism: Pecten maximus (king scallop) (Eukaryotes > Animals > other Protostomes > Mollusks)
Derived from the reference map by orthology, which does not show that the pathway is active here.
Class: Organismal Systems > Development and regeneration

Interactions and regulation (reference wiring, genes placed by orthology):
* Key: -> activation, -| inhibition, => induced expression, =| repressed expression, --- binding, -+- dissociation, ..> indirect effect, -/- lost interaction, ... state change.
* Ultra-long-chain omega-hydroxy fatty acid --- 117316327 [KRT2]

Genes:
* 117325243: serine palmitoyltransferase 1-like isoform X1 [K00654; EC 2.3.1.50]
* 117334847: glucosylceramidase [K01201; EC 3.2.1.45]
* 117334865: furin [K01349; EC 3.4.21.75]
* 117340001: bleomycin hydrolase [K01372; EC 3.4.22.40]
* 117330470: histidine ammonia-lyase [K01745; EC 4.3.1.3]
* 117340190: serine/threonine-protein phosphatase 2A 65 kDa regulatory subunit A alpha isoform-like isoform X1 [K03456]
* 117339830: serine/threonine-protein phosphatase 2A 55 kDa regulatory subunit B alpha isoform-like [K04354]
* 117338604: LOW QUALITY PROTEIN: serine/threonine-protein phosphatase 2A catalytic subunit beta isoform-like [K04382; EC 3.1.3.16]
* 117337475: 3-dehydrosphinganine reductase [K04708; EC 1.1.1.102]
* 117337480: LOW QUALITY PROTEIN: protein-glutamine gamma-glutamyltransferase K-like [K05619; EC 2.3.2.13]
* 117315389: tight junction protein 1 [K05701]
* 117316424: uncharacterized protein LOC117316424 [K06087]
* 117324286: uncharacterized protein LOC117324286 [K06087]
* 117342126: collagen alpha-2(IV) chain-like [K06237]
* 117343074: collagen alpha-1(IV) chain-like [K06237]
* 117326421: laminin, alpha 3/5 [K06240]
* 117316327: uncharacterized protein LOC117316327 [K07605]
* 117329023: prostasin [K08664; EC 3.4.21.-]
* 117335127: proprotein convertase subtilisin/kexin type 6 [K08672; EC 3.4.21.-]
* 117321832: long-chain fatty acid transport protein 1-like [K08745; EC 6.2.1.-]
* 117326221: elongation of very long chain fatty acids protein 4-like [K10249; EC 2.3.1.199]
* 117326222: elongation of very long chain fatty acids protein 4-like [K10249; EC 2.3.1.199]
* 117335564: elongation of very long chain fatty acids protein 4-like isoform X1 [K10249; EC 2.3.1.199]
* 117336871: elongation of very long chain fatty acids protein 4-like [K10249; EC 2.3.1.199]
* 117324432: serine/threonine-protein phosphatase 2A regulatory subunit B'' subunit gamma-like [K11583]
* 117342673: serine/threonine-protein phosphatase 2A regulatory subunit B'' subunit beta-like isoform X1 [K11583]
* 117323239: serine/threonine-protein phosphatase 2A 56 kDa regulatory subunit epsilon isoform-like [K11584]
* 117323702: serine/threonine-protein phosphatase 2A 56 kDa regulatory subunit gamma isoform-like isoform X1 [K11584]
* 117337479: (Lyso)-N-acylphosphatidylethanolamine lipase-like [K13699; EC 2.3.1.51]
* 117334621: non-lysosomal glucosylceramidase [K17108; EC 3.2.1.45]
* 117321221: hydroperoxy icosatetraenoate dehydratase/isomerase [K18684; EC 4.2.1.152, 5.4.4.7]
* 117344904: kazrin [K28344]
